Organism: Vanilla planifolia
Source: MapMan bin assignment (PLAZA 5.0)

Genes assigned to this bin (3):
- HPP92_008794
- HPP92_020207
- HPP92_020218

MapMan bin: Solute transport > carrier-mediated transport > manganese/calcium cation transporter (BICAT)
Identifier: 24.2.20
Parent bin: Solute transport > carrier-mediated transport
